NAD(+) biosynthesis in Marinobacterium aestuarii

Class: Cofactor biosynthesis. Proteins placed by automatic annotation (unreviewed entries).

Sub-pathway: iminoaspartate from L-aspartate (oxidase route)
Step 1 of 1: L-aspartate oxidase (EC 1.4.3.16). Genes: A8C75_17370 (A0A1A9F1L6)
  L-aspartate + O2 = iminosuccinate + H2O2 [RHEA:25876]

Sub-pathway: quinolinate from L-kynurenine
Step 2 of 3: kynureninase (EC 3.7.1.3). Genes: kynU (A8C75_04890, A0A1A9EVG6)
  L-kynurenine + H2O = anthranilate + L-alanine + H(+) [RHEA:16813]
  3-hydroxy-L-kynurenine + H2O = 3-hydroxyanthranilate + L-alanine + H(+) [RHEA:25143]

Sub-pathway: nicotinate D-ribonucleotide from quinolinate
Step 1 of 1: nicotinate-nucleotide diphosphorylase (carboxylating) (EC 2.4.2.19). Genes: A8C75_05355 (A0A1A9EWC4)
  nicotinate beta-D-ribonucleotide + CO2 + diphosphate = quinolinate + 5-phospho-alpha-D-ribose 1-diphosphate + 2 H(+) [RHEA:12733]

Sub-pathway: deamido-NAD(+) from nicotinate D-ribonucleotide
Step 1 of 1: nicotinate-nucleotide adenylyltransferase (EC 2.7.7.18). Genes: nadD (A8C75_02580, A0A1A9ETI6)
  nicotinate beta-D-ribonucleotide + ATP + H(+) = deamido-NAD(+) + diphosphate [RHEA:22860]

Sub-pathway: NAD(+) from deamido-NAD(+) (L-Gln route)
Step 1 of 1: NAD(+) synthase (glutamine-hydrolyzing) (EC 6.3.5.1). Genes: nadE (A8C75_20995, A0A1A9F3A1)
  deamido-NAD(+) + L-glutamine + ATP + H2O = L-glutamate + AMP + diphosphate + NAD(+) + H(+) [RHEA:24384]

Not placed at a step:
Other members. Genes: A8C75_07810 (A0A1A9EY10)
